Organism: Pontibacillus halophilus JSM 076056 = DSM 19796. Proteins placed by automatic annotation (unreviewed entries).

Sub-pathway: glutaryl-CoA from L-lysine
Step 6 of 6: dihydrolipoyllysine-residue succinyltransferase (EC 2.3.1.61). Genes: N781_06325 (A0A0A5GHU5)
  N(6)-[(R)-dihydrolipoyl]-L-lysyl-[protein] + succinyl-CoA = N(6)-[(R)-S(8)-succinyldihydrolipoyl]-L-lysyl-[protein] + CoA [RHEA:15213]

Pathway: L-lysine degradation via saccharopine pathway (amino-acid degradation) in Pontibacillus halophilus JSM 076056 = DSM 19796.
